UMP biosynthesis I

Organism: Solanum pennellii
Source: SpennelliiCyc enzyme list, placed on PMN pathways by enzyme name (computationally predicted pathway/genome database)

Steps:
1. 2 ATP + L-glutamine + hydrogen carbonate + H2O => L-glutamate + carbamoyl phosphate + 2 ADP + phosphate + 2 H+ (EC 6.3.5.5; CARBPSYN-RXN)
   enzyme: carbamoyl phosphate synthetase, encoded by Sopen06g031760, Sopen03g034620, Sopen10g006850, Sopen10g006870
2. L-aspartate + carbamoyl phosphate => H+ + N-carbamoyl-L-aspartate + phosphate (EC 2.1.3.2; ASPCARBTRANS-RXN)
   enzyme: aspartate carbamoyltransferase, encoded by Sopen11g002250
3. H+ + N-carbamoyl-L-aspartate => (S)-dihydroorotate + H2O (EC 3.5.2.3; DIHYDROOROT-RXN)
   enzyme: dihydroorotase, encoded by Sopen02g021070
4. an electron-transfer quinone + (S)-dihydroorotate [in] => an electron-transfer quinol + orotate [in] (EC 1.3.5.2; DIHYDROOROTATE-DEHYDROGENASE-RXN; location: inner membrane (sensu Gram-negative Bacteria))
   enzyme: dihydroorotate dehydrogenase, encoded by Sopen01g003810
5. 5-phospho-α-D-ribose 1-diphosphate + orotate => orotidine 5'-phosphate + diphosphate (EC 2.4.2.10; OROPRIBTRANS-RXN)
   enzyme: orotate phosphoribosyltransferase, encoded by Sopen11g027550
6. orotidine 5'-phosphate + H+ => UMP + CO2 (EC 4.1.1.23; OROTPDECARB-RXN)
   enzyme: orotidine-5'-phosphate decarboxylase, encoded by Sopen11g027550

Genes (8): Sopen06g031760, Sopen03g034620, Sopen10g006850, Sopen10g006870, Sopen11g002250, Sopen02g021070, Sopen01g003810, Sopen11g027550

Identifier: PWY-5686
Synonyms: uridine-5'-phosphate biosynthesis I; de novo biosynthesis of uridine-5'-phosphate I; de novo biosynthesis of uridine-5'-monophosphate I
Pathway class: UMP Biosynthesis
Part of: superpathway of pyrimidine deoxyribonucleotides de novo biosynthesis; superpathway of pyrimidine ribonucleotides de novo biosynthesis
Linked pathways: UMP -> UTP and CTP de novo biosynthesis; L-aspartate -> L-aspartate biosynthesis; L-glutamine -> L-glutamine biosynthesis I
Evidence in the reference record: experimental

Summary (from the reference record of this pathway):
General background: Besides purines (see superpathway of purine nucleotides de novo biosynthesis I) pyrimidines represent the other class of nucleotides found in all living organisms. Pyrimidines belong to the most important cellular components involved in growth, development and reproduction of plants as well as a large number of essential metabolic progressions such as interconversions from sugar to polysaccharides to glycoproteins and phospholipids [PMID 12369616] [PMID 14977572] [PMID 16024685] [PMID 16669783]. The de novo biosynthesis of pyrimidine nucleotide (this pathway) appears to be one of the most ancient biochemical pathways as it is evolutionary conserved in all species. Although the enzymatic steps in this pathway are conserved throughout all living beings some differences in the enzymes are perceptible between plants and other organisms. While in plants the first three steps are catalyzed by three different proteins such as in bacteria mammals proceed via one multifunctional protein, i.e. CAD (Carbamoylphosphate/synthase-Aspartate/transcarbamoylase-Dihydroorotase) [PMID 8619816]. But then, the last two steps of the pathway are carried out by a bi-functional enzyme in plants and mammals (UMP synthetase) [PMID 2876681] [PMID 9490773] whereas bacteria express two separate proteins for that purpose. Insofar, the plant pathway in terms of enzymes resembles a chimera between prokaryotes and other eukaryotic organisms. All the enzymatic steps but one takes place in the chloroplast [PMID 16664505]. The one exception is the reaction catalyzed by dihydroorotate dehydrogenase, forming orotate (OA) from dihydroorotate (DHO) that has been found to occur in the mitochondria. Therefore the de novo pyrimidine biosynthesis pathway is distributed between two different subcellular locations implying the involvement of transporters. These transporters have to organize the transport of DHO into and OR out of the mitochondria to provide the UMP synthase with the substrate for the final reaction that forms UMP. So far, none of those transporters have been identified yet but recent research concerning a large family of nucleoside transporters in Arabidopsis thaliana indicate that some of them may be functional complementary to transporters involved in yeast pyrimidine metabolism such as the yeast uracil permease [PMID 12810710]. About the pathway: The de novo pyrimidine nucleotide biosynthetic pathway comprises of six enzymatic steps converting carbamoyl phosphate (CP), aspartate and 5-phosphoribosyl-1-pyrophosphate (PRPP) to the first pyrimidin, i.e. uridine-5'-monophosphate (UMP). The first enzyme, carbamoylphosphate synthase (CPSase) forms carbamoyl-phosphate which is not only an intermediate of pyrimidine synthesis but also a precursor for arginine biosynthesis I (via L-ornithine). The CPAse in plants consists of two subunits which are encoded by different genes. The small subunit (CarA - At3g27740) of CPAse exhibits glutamine amidotransferase activity (EC 6.3.5.5) whereas the large subunit (CarB - At1g29900) catalyzes the CPAse reaction (see ammonium + CO2 + 2 ATP + H2O → carbamoyl-phosphate + 2 ADP + phosphate + 3 H+) and is discussed as having regulatory properties. However, the enzyme has not yet been isolated and functionally characterized in Arabidosis. The next step catalyzed by aspartate transcarbamoylase (ATCase) condensates CP with aspartate and forms carbamoylaspartate (CA) [PMID 8041358] which is cyclizised in the following reaction top form the pyrimidine ring in dihydroorotate. The cDNA of Arabidopsis thaliana encoding for the corresponding enzyme, i.e. dihydroorotase has been isolated but remains to be characterized. The dihydroorotic dehydrogenase, the enzyme oxidizing dihydroorotate to yield orotate has been identified in Arabidopsis by functional complementation of auxotrophic yeast mutants [PMID 1303803] and its purified form shown to be structurally and biochemically different from the corresponding animal enzyme [PMID 12372626]. The final two steps, the condensation of orotate with PRPP forming orotidine 5'-monophosphate (OMP) followed by the decarboylation or OMP to finally form UMP is carried out by the bi-functional UMP synthase. The gene encoding this enzyme merges orotate phosphoribosyltransferase activity (5'-domain) and orotidylate decarboxylase acitivity (3'-domain) which has been shown by functional complementation in yeast mutants deficient in either one of those activities [PMID 8041358]. This step is considered as the rate-limiting step of the overall de novo biosynthesis of pyrimidine nucleotides [PMID 9490773].
